Solute transport > carrier-mediated transport
Tarenaya hassleriana, MapMan bin assignment (PLAZA 5.0)

Identifier: 24.2
Parent bin: Solute transport
Child terms with annotated genes: Solute transport > carrier-mediated transport > DMT superfamily (151); Solute transport > carrier-mediated transport > OPT family (17); Solute transport > carrier-mediated transport > ZIP family (17); Solute transport > carrier-mediated transport > VIT family (7); Solute transport > carrier-mediated transport > solute transporter (MTCC) (86); Solute transport > carrier-mediated transport > maltose transporter (MEX) (2); Solute transport > carrier-mediated transport > anion channel / anion:proton antiporter (CLC) (9); Solute transport > carrier-mediated transport > nucleoside transporter (ENT) (5); Solute transport > carrier-mediated transport > phosphate transporter (PHT2) (2); Solute transport > carrier-mediated transport > glycerate:glycolate transporter (PLGG1) (1); Solute transport > carrier-mediated transport > potassium/sodium cation transporter (HKT) (1); Solute transport > carrier-mediated transport > MFS superfamily (231); Solute transport > carrier-mediated transport > manganese/calcium cation transporter (BICAT) (6); Solute transport > carrier-mediated transport > fatty acid transporter (FAX) (5); Solute transport > carrier-mediated transport > MPC pyruvate carrier complex (5); Solute transport > carrier-mediated transport > plastidial nitrite transporter (NITR2) (1); Solute transport > carrier-mediated transport > plastidial iron permease (PIC1) (2); Solute transport > carrier-mediated transport > choline transporter (CHER/CTL1) (2); Solute transport > carrier-mediated transport > APC superfamily (136); Solute transport > carrier-mediated transport > MOP superfamily (59); Solute transport > carrier-mediated transport > BART superfamily (20); Solute transport > carrier-mediated transport > TOC superfamily (30); Solute transport > carrier-mediated transport > IT superfamily (18); Solute transport > carrier-mediated transport > CPA superfamily (40); Solute transport > carrier-mediated transport > CDF superfamily (32)

Solute transport > carrier-mediated transport > DMT superfamily (151):
THA.LOC104807154, THA.LOC104804307, THA.LOC104815899, THA.LOC104825297, THA.LOC104825899, THA.LOC104813145, THA.LOC104806120, THA.LOC104805296, THA.LOC104808702, THA.LOC104809423, THA.LOC104806582, THA.LOC104809433, THA.LOC104803651, THA.LOC104803903, THA.LOC104806369, THA.LOC104803354, THA.LOC104818296, THA.LOC104821311, THA.LOC104824379, THA.LOC104803519, THA.LOC104798575, THA.LOC104825212, THA.LOC104810018, THA.LOC104820927, THA.LOC104807731,
THA.LOC104810172, THA.LOC104800188, THA.LOC104809330, THA.LOC104804750, THA.LOC104806040, THA.LOC104803609, THA.LOC104824001, THA.LOC104820374, THA.LOC104808075, THA.LOC104800787, THA.LOC104822607, THA.LOC104816852, THA.LOC104805403, THA.LOC104817297, THA.LOC104811047, THA.LOC104806818, THA.LOC104819495, THA.LOC104799459, THA.LOC104807793, THA.LOC104825897, THA.LOC104810797, THA.LOC104823430, THA.LOC104815468, THA.LOC104803627, THA.LOC104823607,
THA.LOC104818622, THA.LOC104813099, THA.LOC104803648, THA.LOC104808313, THA.LOC104812843, THA.LOC104809064, THA.LOC104815823, THA.LOC104823138, THA.LOC104822736, THA.LOC104824833, THA.LOC104807826, THA.LOC104820541, THA.LOC104825905, THA.LOC104802676, THA.LOC104799413, THA.LOC104816273, THA.LOC104821811, THA.LOC104799744, THA.LOC104809893, THA.LOC104804437, THA.LOC104816563, THA.LOC104816821, THA.LOC104805144, THA.LOC104823620, THA.LOC104811403,
THA.LOC109116465, THA.LOC104806857, THA.LOC104814398, THA.LOC104823566, THA.LOC104825293, THA.LOC104826293, THA.LOC104826892, THA.LOC104805194, THA.LOC104820819, THA.LOC104824979, THA.LOC104820542, THA.LOC104816673, THA.LOC104817650, THA.LOC104812609, THA.LOC104799130, THA.LOC104818948, THA.LOC104803835, THA.LOC104814330, THA.LOC104798971, THA.LOC104827317, THA.LOC104798467, THA.LOC104803459, THA.LOC104805405, THA.LOC109117148, THA.LOC104811467,
THA.LOC104822011, THA.LOC104802300, THA.LOC104809513, THA.LOC104809795, THA.LOC104821090, THA.LOC104808086, THA.LOC104819487, THA.LOC104805195, THA.LOC104826265, THA.LOC104814706, THA.LOC104827320, THA.LOC104812533, THA.LOC104800447, THA.LOC104802296, THA.LOC104813266, THA.LOC104822128, THA.LOC104800110, THA.LOC104799230, THA.LOC104824261, THA.LOC104804751, THA.LOC104824151, THA.LOC104812028, THA.LOC104811236, THA.LOC104809209, THA.LOC104824057,
THA.LOC104803228, THA.LOC104806766, THA.LOC104801346, THA.LOC104825906, THA.LOC104813089, THA.LOC104827726, THA.LOC104817278, THA.LOC104811092, THA.LOC104824085, THA.LOC104806724, THA.LOC104805406, THA.LOC104813654, THA.LOC104813808, THA.LOC104808909, THA.LOC104812610, THA.LOC104806135, THA.LOC104825898, THA.LOC104815897, THA.LOC104801347, THA.LOC104816748, THA.LOC104815015, THA.LOC104815744, THA.LOC104826483, THA.LOC104802615, THA.LOC104804803,
THA.LOC104826859

Solute transport > carrier-mediated transport > OPT family (17):
THA.LOC104815242, THA.LOC104811679, THA.LOC104805664, THA.LOC104799747, THA.LOC104818110, THA.LOC104820329, THA.LOC104799955, THA.LOC104814945, THA.LOC104823689, THA.LOC104811901, THA.LOC104811898, THA.LOC104813053, THA.LOC104811677, THA.LOC104811089, THA.LOC104822147, THA.LOC104825632, THA.LOC104815474

Solute transport > carrier-mediated transport > ZIP family (17):
THA.LOC104816991, THA.LOC104803729, THA.LOC104800752, THA.LOC104800976, THA.LOC104824643, THA.LOC104826157, THA.LOC104799438, THA.LOC104812713, THA.LOC104812920, THA.LOC104806653, THA.LOC104817902, THA.LOC104823330, THA.LOC104810285, THA.LOC104821909, THA.LOC104826158, THA.LOC104824050, THA.LOC104812904

Solute transport > carrier-mediated transport > VIT family (7):
- THA.LOC104798903
- THA.LOC104813714
- THA.LOC104823632
- THA.LOC104811916
- THA.LOC104805046
- THA.LOC104825147
- THA.LOC104803353

Solute transport > carrier-mediated transport > solute transporter (MTCC) (86):
THA.LOC104818930, THA.LOC104801378, THA.LOC104824908, THA.LOC104799804, THA.LOC104820485, THA.LOC104810066, THA.LOC104813951, THA.LOC104799052, THA.LOC104802803, THA.LOC104827673, THA.LOC104805172, THA.LOC104815951, THA.LOC104802369, THA.LOC104818692, THA.LOC104825133, THA.LOC104820852, THA.LOC104811227, THA.LOC104800153, THA.LOC104802060, THA.LOC104811077, THA.LOC104807534, THA.LOC104803668, THA.LOC104827053, THA.LOC104804439, THA.LOC104825043,
THA.LOC104822419, THA.LOC104812239, THA.LOC104809855, THA.LOC104817046, THA.LOC104823292, THA.LOC104812229, THA.LOC104821534, THA.LOC104812827, THA.LOC104820555, THA.LOC104800286, THA.LOC104798956, THA.LOC104827662, THA.LOC104823405, THA.LOC104808407, THA.LOC104803834, THA.LOC104816012, THA.LOC104800428, THA.LOC104805632, THA.LOC104826276, THA.LOC104826674, THA.LOC104807407, THA.LOC104802981, THA.LOC104808523, THA.LOC104817335, THA.LOC104805744,
THA.LOC104804056, THA.LOC104798867, THA.LOC104802687, THA.LOC104822318, THA.LOC104806407, THA.LOC104802189, THA.LOC104821307, THA.LOC104811739, THA.LOC104804136, THA.LOC104818448, THA.LOC104805860, THA.LOC104801771, THA.LOC104811552, THA.LOC104824698, THA.LOC104804167, THA.LOC104799409, THA.LOC104817339, THA.LOC104818288, THA.LOC104813287, THA.LOC104810074, THA.LOC104817843, THA.LOC104820252, THA.LOC104823388, THA.LOC104827704, THA.LOC104819070,
THA.LOC104808284, THA.LOC104799813, THA.LOC104827762, THA.LOC104800773, THA.LOC104804298, THA.LOC104819726, THA.LOC104805120, THA.LOC104818861, THA.LOC104821710, THA.LOC104814900, THA.LOC104827047

Solute transport > carrier-mediated transport > maltose transporter (MEX) (2):
THA.LOC104802905 THA.LOC104820830

Solute transport > carrier-mediated transport > anion channel / anion:proton antiporter (CLC) (9):
THA.LOC104805330 THA.LOC104815301 THA.LOC104802763 THA.LOC104818777 THA.LOC104815677 THA.LOC104810312 THA.LOC104825616 THA.LOC104807414 THA.LOC104806671

Solute transport > carrier-mediated transport > nucleoside transporter (ENT) (5):
- THA.LOC104809539
- THA.LOC104822140
- THA.LOC104811028
- THA.LOC104808960
- THA.LOC104812646

Solute transport > carrier-mediated transport > phosphate transporter (PHT2) (2):
THA.LOC104805285, THA.LOC104825663

Solute transport > carrier-mediated transport > glycerate:glycolate transporter (PLGG1) (1):
- THA.LOC104798500

Solute transport > carrier-mediated transport > potassium/sodium cation transporter (HKT) (1):
THA.LOC104815619

Solute transport > carrier-mediated transport > MFS superfamily (231):
THA.LOC104798357, THA.LOC104798408, THA.LOC104798437, THA.LOC104798472, THA.LOC104798535, THA.LOC104798536, THA.LOC104798614, THA.LOC104798782, THA.LOC104799050, THA.LOC104799084, THA.LOC104799198, THA.LOC104799635, THA.LOC104799998, THA.LOC104800108, THA.LOC104800131, THA.LOC104800132, THA.LOC104800133, THA.LOC104800587, THA.LOC104800660, THA.LOC104800719, THA.LOC104800762, THA.LOC104800767, THA.LOC104800778, THA.LOC104800791, THA.LOC104800958,
THA.LOC104801084, THA.LOC104801466, THA.LOC104802306, THA.LOC104802375, THA.LOC104802762, THA.LOC104802775, THA.LOC104803111, THA.LOC104803150, THA.LOC104804011, THA.LOC104804202, THA.LOC104804268, THA.LOC104804333, THA.LOC104804556, THA.LOC104804697, THA.LOC104804912, THA.LOC104804913, THA.LOC104804914, THA.LOC104805147, THA.LOC104805288, THA.LOC104805721, THA.LOC104805723, THA.LOC104805799, THA.LOC104805848, THA.LOC104805849, THA.LOC104805850,
THA.LOC104805852, THA.LOC104805853, THA.LOC104805861, THA.LOC104806138, THA.LOC104806207, THA.LOC104806247, THA.LOC104806302, THA.LOC104806303, THA.LOC104806365, THA.LOC104806521, THA.LOC104806636, THA.LOC104807032, THA.LOC104807103, THA.LOC104807327, THA.LOC104807328, THA.LOC104807443, THA.LOC104807444, THA.LOC104807620, THA.LOC104807652, THA.LOC104808142, THA.LOC104808144, THA.LOC104808170, THA.LOC104808196, THA.LOC104808219, THA.LOC104808244,
THA.LOC104808265, THA.LOC104808266, THA.LOC104808325, THA.LOC104808381, THA.LOC104808663, THA.LOC104808806, THA.LOC104808808, THA.LOC104808928, THA.LOC104808939, THA.LOC104808995, THA.LOC104809026, THA.LOC104809027, THA.LOC104809058, THA.LOC104809095, THA.LOC104809096, THA.LOC104809213, THA.LOC104809308, THA.LOC104809425, THA.LOC104809463, THA.LOC104809544, THA.LOC104809713, THA.LOC104809731, THA.LOC104809977, THA.LOC104810633, THA.LOC104810676,
THA.LOC104810733, THA.LOC104810777, THA.LOC104810831, THA.LOC104810832, THA.LOC104810870, THA.LOC104811109, THA.LOC104811112, THA.LOC104811295, THA.LOC104811300, THA.LOC104811902, THA.LOC104812001, THA.LOC104812388, THA.LOC104812457, THA.LOC104812458, THA.LOC104812486, THA.LOC104812526, THA.LOC104812676, THA.LOC104812778, THA.LOC104812832, THA.LOC104812895, THA.LOC104812934, THA.LOC104812965, THA.LOC104813082, THA.LOC104813218, THA.LOC104813602,
THA.LOC104813738, THA.LOC104813741, THA.LOC104813831, THA.LOC104813863, THA.LOC104814113, THA.LOC104814238, THA.LOC104814273, THA.LOC104814427, THA.LOC104814497, THA.LOC104814691, THA.LOC104814823, THA.LOC104814824, THA.LOC104814941, THA.LOC104814953, THA.LOC104814984, THA.LOC104815095, THA.LOC104815239, THA.LOC104815284, THA.LOC104815707, THA.LOC104815738, THA.LOC104815742, THA.LOC104816051, THA.LOC104816230, THA.LOC104816239, THA.LOC104816244,
THA.LOC104816431, THA.LOC104816702, THA.LOC104816705, THA.LOC104816782, THA.LOC104817026, THA.LOC104817540, THA.LOC104817660, THA.LOC104817862, THA.LOC104817979, THA.LOC104818239, THA.LOC104818242, THA.LOC104818315, THA.LOC104818457, THA.LOC104818672, THA.LOC104818673, THA.LOC104818775, THA.LOC104818834, THA.LOC104819100, THA.LOC104819373, THA.LOC104819427, THA.LOC104819601, THA.LOC104819660, THA.LOC104819694, THA.LOC104819792, THA.LOC104819807,
THA.LOC104819840, THA.LOC104820165, THA.LOC104820216, THA.LOC104820942, THA.LOC104821012, THA.LOC104821020, THA.LOC104821045, THA.LOC104821059, THA.LOC104821135, THA.LOC104821412, THA.LOC104821453, THA.LOC104821706, THA.LOC104821740, THA.LOC104821876, THA.LOC104821942, THA.LOC104822091, THA.LOC104822095, THA.LOC104822298, THA.LOC104822742, THA.LOC104822932, THA.LOC104823077, THA.LOC104823403, THA.LOC104823516, THA.LOC104823547, THA.LOC104823687,
THA.LOC104824110, THA.LOC104824522, THA.LOC104824561, THA.LOC104824938, THA.LOC104824996, THA.LOC104825009, THA.LOC104825063, THA.LOC104825159, THA.LOC104825245, THA.LOC104825455, THA.LOC104825843, THA.LOC104826080, THA.LOC104826082, THA.LOC104826083, THA.LOC104826100, THA.LOC104826125, THA.LOC104826138, THA.LOC104826258, THA.LOC104826294, THA.LOC104826384, THA.LOC104826689, THA.LOC104826690, THA.LOC104826692, THA.LOC104826693, THA.LOC104827041,
THA.LOC104827216, THA.LOC104827377, THA.LOC104827378, THA.LOC104827399, THA.LOC104827475, THA.LOC109117168

Solute transport > carrier-mediated transport > manganese/calcium cation transporter (BICAT) (6):
THA.LOC104804869, THA.LOC104805697, THA.LOC104808731, THA.LOC104809353, THA.LOC104821955, THA.LOC104823812

Solute transport > carrier-mediated transport > fatty acid transporter (FAX) (5):
THA.LOC104804448, THA.LOC104799598, THA.LOC104798774, THA.LOC104810974, THA.LOC104817873

Solute transport > carrier-mediated transport > MPC pyruvate carrier complex (5):
THA.LOC104811600, THA.LOC104812989, THA.LOC104825010, THA.LOC104806326, THA.LOC104812990

Solute transport > carrier-mediated transport > plastidial nitrite transporter (NITR2) (1):
- THA.LOC104821456

Solute transport > carrier-mediated transport > plastidial iron permease (PIC1) (2):
- THA.LOC104807244
- THA.LOC104819557

Solute transport > carrier-mediated transport > choline transporter (CHER/CTL1) (2):
- THA.LOC104810480
- THA.LOC104818067

Solute transport > carrier-mediated transport > APC superfamily (136):
THA.LOC104798516, THA.LOC104798606, THA.LOC104798609, THA.LOC104798633, THA.LOC104798787, THA.LOC104798975, THA.LOC104799070, THA.LOC104799225, THA.LOC104799373, THA.LOC104799706, THA.LOC104800076, THA.LOC104800088, THA.LOC104800163, THA.LOC104800185, THA.LOC104800406, THA.LOC104800560, THA.LOC104801058, THA.LOC104801699, THA.LOC104802136, THA.LOC104802385, THA.LOC104802405, THA.LOC104802882, THA.LOC104803196, THA.LOC104803690, THA.LOC104803826,
THA.LOC104804095, THA.LOC104804884, THA.LOC104804924, THA.LOC104805017, THA.LOC104805342, THA.LOC104805536, THA.LOC104805810, THA.LOC104805965, THA.LOC104806165, THA.LOC104806602, THA.LOC104806826, THA.LOC104806827, THA.LOC104807165, THA.LOC104807617, THA.LOC104807683, THA.LOC104807902, THA.LOC104808303, THA.LOC104808877, THA.LOC104808935, THA.LOC104808983, THA.LOC104809164, THA.LOC104809261, THA.LOC104809340, THA.LOC104809611, THA.LOC104809706,
THA.LOC104809816, THA.LOC104810057, THA.LOC104810081, THA.LOC104810082, THA.LOC104810134, THA.LOC104810135, THA.LOC104811065, THA.LOC104811210, THA.LOC104811606, THA.LOC104811640, THA.LOC104812088, THA.LOC104812385, THA.LOC104812428, THA.LOC104812461, THA.LOC104812482, THA.LOC104812491, THA.LOC104812583, THA.LOC104812703, THA.LOC104812721, THA.LOC104813031, THA.LOC104813127, THA.LOC104813199, THA.LOC104813377, THA.LOC104813981, THA.LOC104814069,
THA.LOC104814261, THA.LOC104814326, THA.LOC104814355, THA.LOC104814401, THA.LOC104814461, THA.LOC104814699, THA.LOC104814798, THA.LOC104815212, THA.LOC104815731, THA.LOC104816260, THA.LOC104816261, THA.LOC104816466, THA.LOC104816516, THA.LOC104816667, THA.LOC104816750, THA.LOC104817443, THA.LOC104818001, THA.LOC104818225, THA.LOC104818416, THA.LOC104818441, THA.LOC104818859, THA.LOC104819159, THA.LOC104819249, THA.LOC104819302, THA.LOC104819892,
THA.LOC104820180, THA.LOC104820503, THA.LOC104821172, THA.LOC104821197, THA.LOC104821237, THA.LOC104821399, THA.LOC104821463, THA.LOC104821633, THA.LOC104821871, THA.LOC104821958, THA.LOC104822358, THA.LOC104822431, THA.LOC104822672, THA.LOC104822961, THA.LOC104823008, THA.LOC104823037, THA.LOC104823287, THA.LOC104823384, THA.LOC104823684, THA.LOC104823877, THA.LOC104823969, THA.LOC104824010, THA.LOC104824358, THA.LOC104824400, THA.LOC104824735,
THA.LOC104824914, THA.LOC104825222, THA.LOC104825598, THA.LOC104825804, THA.LOC104825989, THA.LOC104826281, THA.LOC104826405, THA.LOC104826718, THA.LOC104826785, THA.LOC104827306, THA.LOC104827453

Solute transport > carrier-mediated transport > MOP superfamily (59):
THA.LOC104798776, THA.LOC104799055, THA.LOC104799931, THA.LOC104800107, THA.LOC104801416, THA.LOC104802287, THA.LOC104802434, THA.LOC104802694, THA.LOC104803392, THA.LOC104804003, THA.LOC104805287, THA.LOC104805588, THA.LOC104805590, THA.LOC104805795, THA.LOC104806045, THA.LOC104806352, THA.LOC104806373, THA.LOC104806950, THA.LOC104807212, THA.LOC104807760, THA.LOC104807762, THA.LOC104807764, THA.LOC104808045, THA.LOC104809048, THA.LOC104809051,
THA.LOC104809507, THA.LOC104810146, THA.LOC104810248, THA.LOC104811293, THA.LOC104811478, THA.LOC104811966, THA.LOC104812158, THA.LOC104812966, THA.LOC104813909, THA.LOC104813911, THA.LOC104814717, THA.LOC104815480, THA.LOC104816898, THA.LOC104817320, THA.LOC104818823, THA.LOC104818912, THA.LOC104819295, THA.LOC104819414, THA.LOC104820097, THA.LOC104821162, THA.LOC104821754, THA.LOC104822587, THA.LOC104823355, THA.LOC104823686, THA.LOC104824005,
THA.LOC104824019, THA.LOC104824738, THA.LOC104825092, THA.LOC104825661, THA.LOC104825847, THA.LOC104826676, THA.LOC104827163, THA.LOC104827247, THA.LOC104827248

Solute transport > carrier-mediated transport > BART superfamily (20):
THA.LOC104815245 THA.LOC104821357 THA.LOC104812016 THA.LOC104812169 THA.LOC104808812 THA.LOC104821044 THA.LOC104802948 THA.LOC104814036 THA.LOC104805063 THA.LOC104811760 THA.LOC104807422 THA.LOC104823010 THA.LOC104812073 THA.LOC104826532 THA.LOC104805898 THA.LOC104812302 THA.LOC104816150 THA.LOC104824209 THA.LOC104824144 THA.LOC104819711

Solute transport > carrier-mediated transport > TOC superfamily (30):
THA.LOC104798936, THA.LOC104798979, THA.LOC104800289, THA.LOC104802578, THA.LOC104803769, THA.LOC104803812, THA.LOC104804326, THA.LOC104805133, THA.LOC104805400, THA.LOC104805798, THA.LOC104806005, THA.LOC104807003, THA.LOC104807375, THA.LOC104811567, THA.LOC104812068, THA.LOC104813253, THA.LOC104813355, THA.LOC104813356, THA.LOC104813694, THA.LOC104815578, THA.LOC104818176, THA.LOC104818905, THA.LOC104820290, THA.LOC104821527, THA.LOC104821567,
THA.LOC104822581, THA.LOC104825055, THA.LOC104825289, THA.LOC104825481, THA.LOC104827497

Solute transport > carrier-mediated transport > IT superfamily (18):
- THA.LOC104799658
- THA.LOC104799874
- THA.LOC104799878
- THA.LOC104800246
- THA.LOC104803356
- THA.LOC104803357
- THA.LOC104804762
- THA.LOC104805176
- THA.LOC104805964
- THA.LOC104806731
- THA.LOC104808646
- THA.LOC104811166
- THA.LOC104812909
- THA.LOC104815905
- THA.LOC104818445
- THA.LOC104821973
- THA.LOC104822039
- THA.LOC104823087

Solute transport > carrier-mediated transport > CPA superfamily (40):
THA.LOC104799522, THA.LOC104799700, THA.LOC104800574, THA.LOC104800765, THA.LOC104800941, THA.LOC104800945, THA.LOC104801451, THA.LOC104801515, THA.LOC104801516, THA.LOC104801975, THA.LOC104802727, THA.LOC104802819, THA.LOC104804482, THA.LOC104805106, THA.LOC104805481, THA.LOC104806569, THA.LOC104808140, THA.LOC104809350, THA.LOC104809351, THA.LOC104810276, THA.LOC104810691, THA.LOC104811246, THA.LOC104811284, THA.LOC104813027, THA.LOC104813594,
THA.LOC104814610, THA.LOC104814812, THA.LOC104814840, THA.LOC104814847, THA.LOC104814918, THA.LOC104815819, THA.LOC104815878, THA.LOC104816177, THA.LOC104817693, THA.LOC104818659, THA.LOC104825076, THA.LOC104826387, THA.LOC104826388, THA.LOC104826390, THA.LOC104827059

Solute transport > carrier-mediated transport > CDF superfamily (32):
- THA.LOC104809293
- THA.LOC104817489
- THA.LOC104810371
- THA.LOC104800702
- THA.LOC104799293
- THA.LOC104798750
- THA.LOC104827666
- THA.LOC104822707
- THA.LOC104802682
- THA.LOC104820693
- THA.LOC104817512
- THA.LOC104824256
- THA.LOC104816897
- THA.LOC104815770
- THA.LOC104806608
- THA.LOC104817399
- THA.LOC104813607
- THA.LOC104813067
- THA.LOC104824484
- THA.LOC104802097
- THA.LOC104802885
- THA.LOC104799375
- THA.LOC104820960
- THA.LOC104816189
- THA.LOC104810299
- THA.LOC104805884
- THA.LOC104800651
- THA.LOC104820794
- THA.LOC104820793
- THA.LOC104812378
- THA.LOC104805869
- THA.LOC104812379
